Mannose degradation

Organism: Oryza officinalis
Source: Plant Reactome R-OOF-1119595; GO: mannose catabolic process (GO:0019309)

Inferred computationally, by protein orthology, from the curated rice pathway; names of forms and residue numbers follow that pathway's proteins.

Parent pathway: Carbohydrate metabolism

Steps in order:

Reaction 1: Mannokinase
Inputs: Man + ATP
Outputs: Man6P + ADP
Compartment: cytosol
Catalysed by: OfLcomp22761_c0_seq1, mannokinase activity (EC 2.7.1.7)
Where:
  Man = D-mannopyranose
  Man6P = D-mannopyranose 6-phosphate(2-)
Leads to: step 2
Leads on, in another pathway, to: Conversion of M6P to M1P (in GDP-mannose metabolism); Conversion of F6P to M6P (in GDP-mannose metabolism)

Reaction 2: mannose-6-phosphate->fructose-6-phosphate
Inputs: Man6P
Outputs: Fru(6)P
Compartment: cytosol
Where:
  Fru(6)P = beta-D-fructofuranose 6-phosphate(2-)
Follows, from another pathway: Conversion of G6P to F6P (in Ascorbate biosynthesis)

Members (1): OfLcomp22761_c0_seq1